DTTP biosynthesis in Pararhodobacter aggregans

Class: Pyrimidine metabolism. Proteins placed by automatic annotation (unreviewed entries).

Member: thymidylate synthase (FAD) (EC 2.1.1.148). Genes: thyX (DDE23_18190, A0A2T7UN35)
  dUMP + (6R)-5,10-methylene-5,6,7,8-tetrahydrofolate + NADPH + H(+) = dTMP + (6S)-5,6,7,8-tetrahydrofolate + NADP(+) [RHEA:29043]
